Pectin degradation in Spirosoma terrae

Class: Glycan metabolism. Proteins placed by automatic annotation (unreviewed entries).

Sub-pathway: 2-dehydro-3-deoxy-D-gluconate from pectin
Step 4 of 5: 5-dehydro-4-deoxy-D-glucuronate isomerase (EC 5.3.1.17). Genes: kduI (GK108_13645, A0A6L9L9V0)
  5-dehydro-4-deoxy-D-glucuronate = 3-deoxy-D-glycero-2,5-hexodiulosonate [RHEA:23896]
